Glycerophospholipid metabolism in Diaphorobacter polyhydroxybutyrativorans SL 205 (part 1 of 2)
Subsystem of EMBL GEMs Diaphorobacter polyhydroxybutyrativorans SL 205, a genome-scale metabolic model of Diaphorobacter polyhydroxybutyrativorans SL 205. It holds 190 reactions and 23 genes.
The model file names no subsystems; reactions are grouped by the subsystem or pathway that their identifiers have in BiGG, VMH, KEGG or MetaCyc, so a group may be only a fragment of its pathway.

- Dodecanoyl-ACP (n-C12:0ACP) + H+ + Phosphate => Acyl carrier protein + Dodecanoly-phosphate (n-C12:0) in the cytosol. Acyl-(acyl carrier protein):phosphate acyltransferase (C12:0), encoded by plsX [WP_088886228_1] or (acpP [WP_003058049_1] and plsX [WP_088886228_1]).
- Dodecanoly-phosphate (n-C12:0) + Glycerol 3-phosphate => 1-dodecanoyl-sn-glycerol 3-phosphate + H+ + Phosphate in the cytosol. Acyl-phosphate:glycerol-3-phosphate acyltransferase (C12:0), encoded by plsY [WP_088886456_1].
- 1-dodecanoyl-sn-glycerol 3-phosphate + Dodecanoyl-ACP (n-C12:0ACP) => Acyl carrier protein + 1,2-didodecanoyl-sn-glycerol 3-phosphate in the cytosol. 1-tetradecanoyl-sn-glycerol 3-phosphate O-acyltransferase (n-C12:0) (EC 2.3.1.51), encoded by BA022_RS12515 [WP_088887697_1].
- CTP + H+ + 1,2-didodecanoyl-sn-glycerol 3-phosphate => CDP-1,2-didodecanoylglycerol + Diphosphate in the cytosol. CDP-diacylglycerol synthetase (n-C12:0) (EC 2.7.7.41), encoded by BA022_RS07845 [WP_015912866_1].
- CDP-1,2-didodecanoylglycerol + Glycerol 3-phosphate => CMP + H+ + Phosphatidylglycerophosphate (didodecanoyl, n-C12:0) in the cytosol. Phosphatidylglycerol synthase (n-C12:0) (EC 2.7.8.5), encoded by pgsA [WP_015912838_1].
- H2O + Phosphatidylglycerophosphate (didodecanoyl, n-C12:0) => Phosphatidylglycerol (didodecanoyl, n-C12:0) + Phosphate in the cytosol. Phosphatidylglycerol phosphate phosphatase (n-C14:0) (EC 3.1.3.27), encoded by BA022_RS13510 [WP_047349336_1].
- CDP-1,2-didodecanoylglycerol + L-Serine => CMP + H+ + Phosphatidylserine (didodecanoyl, n-C12:0) in the cytosol. Phosphatidylserine syntase (n-C12:0) (EC 2.7.8.8), encoded by pssA [WP_011805036_1].
- H+ + Phosphatidylserine (didodecanoyl, n-C12:0) => CO2 + Phosphatidylethanolamine (didodecanoyl, n-C12:0) in the cytosol. Phosphatidylserine decarboxylase (n-C12:0) (EC 4.1.1.65), encoded by asd [WP_088886528_1].
- H2O + 1,2-didodecanoyl-sn-glycerol 3-phosphate => 1,2-Diacyl-sn-glycerol (didodecanoyl, n-C12:0) + Phosphate in the cytosol. Phosphatidate phosphatase (n-C12:0), no gene assigned.
- 1,2-Diacyl-sn-glycerol (didodecanoyl, n-C12:0) + ATP => ADP + H+ + 1,2-didodecanoyl-sn-glycerol 3-phosphate in the cytosol. Diacylglycerol kinase (n-C12:0), encoded by BA022_RS03535 [WP_088886585_1].
- Dodecanoly-phosphate (n-C12:0) + H2O => Dodecanoate (n-C12:0) + 2 H+ + Phosphate in the cytosol. Acylphosphatase (C12:0), encoded by BA022_RS15185 [WP_012655129_1].
- 2-Acyl-sn-glycero-3-phosphoethanolamine (n-C12:0) + ATP + Dodecanoate (n-C12:0) => AMP + Phosphatidylethanolamine (didodecanoyl, n-C12:0) + Diphosphate in the cytosol. 2-acyl-glycerophospho-ethanolamine acyltransferase (n-C12:0), encoded by BA022_RS16975 [WP_088888235_1].
- 2-Acyl-sn-glycero-3-phosphoglycerol (n-C12:0) + ATP + Dodecanoate (n-C12:0) => AMP + Phosphatidylglycerol (didodecanoyl, n-C12:0) + Diphosphate in the cytosol. 2-acyl-glycerophospho-glycerol acyltransferase (n-C12:0), encoded by BA022_RS16975 [WP_088888235_1].
- H+ + Myristoyl-ACP (n-C14:0ACP) + Phosphate => Acyl carrier protein + Tetradecanoyl-phosphate (n-C14:0) in the cytosol. Acyl-(acyl carrier protein):phosphate acyltransferase (C14:0), encoded by plsX [WP_088886228_1] or (acpP [WP_003058049_1] and plsX [WP_088886228_1]).
- Glycerol 3-phosphate + Tetradecanoyl-phosphate (n-C14:0) => 1-tetradecanoyl-sn-glycerol 3-phosphate + H+ + Phosphate in the cytosol. Acyl-phosphate:glycerol-3-phosphate acyltransferase (C14:0), encoded by plsY [WP_088886456_1].
- 1-tetradecanoyl-sn-glycerol 3-phosphate + Myristoyl-ACP (n-C14:0ACP) => Acyl carrier protein + 1,2-ditetradecanoyl-sn-glycerol 3-phosphate in the cytosol. 1-tetradecanoyl-sn-glycerol 3-phosphate O-acyltransferase (n-C14:0) (EC 2.3.1.51), encoded by BA022_RS12515 [WP_088887697_1].
- CTP + H+ + 1,2-ditetradecanoyl-sn-glycerol 3-phosphate => CDP-1,2-ditetradecanoylglycerol + Diphosphate in the cytosol. CDP-diacylglycerol synthetase (n-C14:0) (EC 2.7.7.41), no gene assigned.
- CDP-1,2-ditetradecanoylglycerol + Glycerol 3-phosphate => CMP + H+ + Phosphatidylglycerophosphate (ditetradecanoyl, n-C14:0) in the cytosol. Phosphatidylglycerol synthase (n-C14:0), encoded by pgsA [WP_015912838_1].
- H2O + Phosphatidylglycerophosphate (ditetradecanoyl, n-C14:0) => Phosphatidylglycerol (ditetradecanoyl, n-C14:0) + Phosphate in the cytosol. Phosphatidylglycerol phosphate phosphatase (n-C14:0), encoded by BA022_RS13510 [WP_047349336_1].
- CDP-1,2-ditetradecanoylglycerol + L-Serine => CMP + H+ + Phosphatidylserine (ditetradecanoyl, n-C14:0) in the cytosol. Phosphatidylserine syntase (n-C14:0), no gene assigned.
- H+ + Phosphatidylserine (ditetradecanoyl, n-C14:0) => CO2 + Phosphatidylethanolamine (ditetradecanoyl, n-C14:0) in the cytosol. Phosphatidylserine decarboxylase (n-C14:0), encoded by asd [WP_088886528_1].
- H2O + 1,2-ditetradecanoyl-sn-glycerol 3-phosphate => 1,2-Diacyl-sn-glycerol (ditetradecanoyl, n-C14:0) + Phosphate in the cytosol. Phosphatidate phosphatase (n-C14:0), no gene assigned.
- 1,2-Diacyl-sn-glycerol (ditetradecanoyl, n-C14:0) + ATP => ADP + H+ + 1,2-ditetradecanoyl-sn-glycerol 3-phosphate in the cytosol. Diacylglycerol kinase (n-C14:0), encoded by BA022_RS03535 [WP_088886585_1].
- H2O + Tetradecanoyl-phosphate (n-C14:0) => 2 H+ + Phosphate + Tetradecanoate (n-C14:0) in the cytosol. Acylphosphatase (C14:0), encoded by BA022_RS15185 [WP_012655129_1].
- 2-Acyl-sn-glycero-3-phosphoethanolamine (n-C14:0) + ATP + Tetradecanoate (n-C14:0) => AMP + Phosphatidylethanolamine (ditetradecanoyl, n-C14:0) + Diphosphate in the cytosol. 2-acyl-glycerophospho-ethanolamine acyltransferase (n-C14:0), encoded by BA022_RS16975 [WP_088888235_1].
- 2-Acyl-sn-glycero-3-phosphoglycerol (n-C14:0) + ATP + Tetradecanoate (n-C14:0) => AMP + Phosphatidylglycerol (ditetradecanoyl, n-C14:0) + Diphosphate in the cytosol. 2-acyl-glycerophospho-glycerol acyltransferase (n-C14:0), encoded by BA022_RS16975 [WP_088888235_1].
- H+ + Phosphate + Cis-tetradec-7-enoyl-[acyl-carrier protein] (n-C14:1) => Acyl carrier protein + Tetradecanoyl-phosphate (n-C14:1) in the cytosol. Acyl-(acyl carrier protein):phosphate acyltransferase (C14:1), encoded by plsX [WP_088886228_1] or (acpP [WP_003058049_1] and plsX [WP_088886228_1]).
- Glycerol 3-phosphate + Tetradecanoyl-phosphate (n-C14:1) => 1-tetradec-7-enoyl-sn-glycerol 3-phosphate + H+ + Phosphate in the cytosol. Acyl-phosphate:glycerol-3-phosphate acyltransferase (C14:1), encoded by plsY [WP_088886456_1].
- 1-tetradec-7-enoyl-sn-glycerol 3-phosphate + Cis-tetradec-7-enoyl-[acyl-carrier protein] (n-C14:1) => Acyl carrier protein + 1,2-ditetradec-7-enoyl-sn-glycerol 3-phosphate in the cytosol. 1-tetradec-7-enoyl-sn-glycerol 3-phosphate O-acyltransferase (n-C14:1) (EC 2.3.1.51), encoded by BA022_RS12515 [WP_088887697_1].
- CTP + H+ + 1,2-ditetradec-7-enoyl-sn-glycerol 3-phosphate => CDP-1,2-ditetradec-7-enoylglycerol + Diphosphate in the cytosol. CDP-diacylglycerol synthetase (n-C14:1) (EC 2.7.7.41), no gene assigned.
- CDP-1,2-ditetradec-7-enoylglycerol + Glycerol 3-phosphate => CMP + H+ + Phosphatidylglycerophosphate (ditetradec-7-enoyl, n-C14:1) in the cytosol. Phosphatidylglycerol synthase (n-C14:1), encoded by pgsA [WP_015912838_1].
- H2O + Phosphatidylglycerophosphate (ditetradec-7-enoyl, n-C14:1) => Phosphatidylglycerol (ditetradec-7-enoyl, n-C14:1) + Phosphate in the cytosol. Phosphatidylglycerol phosphate phosphatase (n-C14:1), encoded by BA022_RS13510 [WP_047349336_1].
- CDP-1,2-ditetradec-7-enoylglycerol + L-Serine => CMP + H+ + Phosphatidylserine (ditetradec-7-enoyl, n-C14:1) in the cytosol. Phosphatidylserine syntase (n-C14:1), no gene assigned.
- H+ + Phosphatidylserine (ditetradec-7-enoyl, n-C14:1) => CO2 + Phosphatidylethanolamine (ditetradec-7-enoyl, n-C14:1) in the cytosol. Phosphatidylserine decarboxylase (n-C14:1), encoded by asd [WP_088886528_1].
- H2O + 1,2-ditetradec-7-enoyl-sn-glycerol 3-phosphate => 1,2-Diacyl-sn-glycerol (ditetradec-7-enoyl, n-C14:1) + Phosphate in the cytosol. Phosphatidate phosphatase (n-C14:1), no gene assigned.
- 1,2-Diacyl-sn-glycerol (ditetradec-7-enoyl, n-C14:1) + ATP => ADP + H+ + 1,2-ditetradec-7-enoyl-sn-glycerol 3-phosphate in the cytosol. Diacylglycerol kinase (n-C14:1), encoded by BA022_RS03535 [WP_088886585_1].
- H2O + Tetradecanoyl-phosphate (n-C14:1) => 2 H+ + Phosphate + Tetradecenoate (n-C14:1) in the cytosol. Acylphosphatase (C14:1), encoded by BA022_RS15185 [WP_012655129_1].
- 2-Acyl-sn-glycero-3-phosphoethanolamine (n-C14:1) + ATP + Tetradecenoate (n-C14:1) => AMP + Phosphatidylethanolamine (ditetradec-7-enoyl, n-C14:1) + Diphosphate in the cytosol. 2-acyl-glycerophospho-ethanolamine acyltransferase (n-C14:1), encoded by BA022_RS16975 [WP_088888235_1].
- 2-Acyl-sn-glycero-3-phosphoglycerol (n-C14:1) + ATP + Tetradecenoate (n-C14:1) => AMP + Phosphatidylglycerol (ditetradec-7-enoyl, n-C14:1) + Diphosphate in the cytosol. 2-acyl-glycerophospho-glycerol acyltransferase (n-C14:1), encoded by BA022_RS16975 [WP_088888235_1].
- H+ + Palmitoyl-ACP (n-C16:0ACP) + Phosphate => Acyl carrier protein + Hexadecanoyl-phosphate (n-C16:0) in the cytosol. Acyl-(acyl carrier protein):phosphate acyltransferase (C16:0), encoded by plsX [WP_088886228_1] or (acpP [WP_003058049_1] and plsX [WP_088886228_1]).
- Glycerol 3-phosphate + Hexadecanoyl-phosphate (n-C16:0) => 1-hexadecanoyl-sn-glycerol 3-phosphate + H+ + Phosphate in the cytosol. Acyl-phosphate:glycerol-3-phosphate acyltransferase (C16:0), encoded by plsY [WP_088886456_1].
- 1-hexadecanoyl-sn-glycerol 3-phosphate + Palmitoyl-ACP (n-C16:0ACP) => Acyl carrier protein + 1,2-dihexadecanoyl-sn-glycerol 3-phosphate in the cytosol. 1-hexadecanoyl-sn-glycerol 3-phosphate O-acyltransferase (n-C16:0) (EC 2.3.1.51), encoded by BA022_RS18265 [WP_011806665_1] or BA022_RS12515 [WP_088887697_1].
- CTP + H+ + 1,2-dihexadecanoyl-sn-glycerol 3-phosphate => CDP-1,2-dihexadecanoylglycerol + Diphosphate in the cytosol. CDP-diacylglycerol synthetase (n-C16:0) (EC 2.7.7.41), encoded by BA022_RS07845 [WP_015912866_1].
- CDP-1,2-dihexadecanoylglycerol + Glycerol 3-phosphate => CMP + H+ + Phosphatidylglycerophosphate (dihexadecanoyl, n-C16:0) in the cytosol. Phosphatidylglycerol synthase (n-C16:0) (EC 2.7.8.5), encoded by pgsA [WP_015912838_1].
- H2O + Phosphatidylglycerophosphate (dihexadecanoyl, n-C16:0) => Phosphatidylglycerol (dihexadecanoyl, n-C16:0) + Phosphate in the cytosol. Phosphatidylglycerol phosphate phosphatase (n-C16:0) (EC 3.1.3.27), encoded by BA022_RS13510 [WP_047349336_1].
- CDP-1,2-dihexadecanoylglycerol + L-Serine => CMP + H+ + Phosphatidylserine (dihexadecanoyl, n-C16:0) in the cytosol. Phosphatidylserine syntase (n-C16:0) (EC 2.7.8.8), encoded by pssA [WP_011805036_1].
- H+ + Phosphatidylserine (dihexadecanoyl, n-C16:0) => CO2 + Phosphatidylethanolamine (dihexadecanoyl, n-C16:0) in the cytosol. Phosphatidylserine decarboxylase (n-C16:0) (EC 4.1.1.65), encoded by asd [WP_088886528_1].
- H2O + 1,2-dihexadecanoyl-sn-glycerol 3-phosphate => 1,2-Diacyl-sn-glycerol (dihexadecanoyl, n-C16:0) + Phosphate in the cytosol. Phosphatidate phosphatase (n-C16:0) (EC 3.1.3.4), no gene assigned.
- 1,2-Diacyl-sn-glycerol (dihexadecanoyl, n-C16:0) + ATP => ADP + H+ + 1,2-dihexadecanoyl-sn-glycerol 3-phosphate in the cytosol. Diacylglycerol kinase (n-C16:0) (EC 2.7.1.107), encoded by BA022_RS03535 [WP_088886585_1].
- H2O + Hexadecanoyl-phosphate (n-C16:0) => 2 H+ + Hexadecanoate (n-C16:0) + Phosphate in the cytosol. Acylphosphatase (C16:0), encoded by BA022_RS15185 [WP_012655129_1].
- 2-Acyl-sn-glycero-3-phosphoethanolamine (n-C16:0) + ATP + Hexadecanoate (n-C16:0) => AMP + Phosphatidylethanolamine (dihexadecanoyl, n-C16:0) + Diphosphate in the cytosol. 2-acyl-glycerophospho-ethanolamine acyltransferase (n-C16:0) (EC 2.3.1.40), encoded by BA022_RS16975 [WP_088888235_1].
- 2-Acyl-sn-glycero-3-phosphoglycerol (n-C16:0) + ATP + Hexadecanoate (n-C16:0) => AMP + Phosphatidylglycerol (dihexadecanoyl, n-C16:0) + Diphosphate in the cytosol. 2-acyl-glycerophospho-glycerol acyltransferase (n-C16:0), encoded by BA022_RS16975 [WP_088888235_1].
- H+ + Cis-hexadec-9-enoyl-[acyl-carrier protein] (n-C16:1) + Phosphate => Acyl carrier protein + Hexadecanoyl-phosphate (n-C16:1) in the cytosol. Acyl-(acyl carrier protein):phosphate acyltransferase (C16:1), encoded by plsX [WP_088886228_1] or (acpP [WP_003058049_1] and plsX [WP_088886228_1]).
- Glycerol 3-phosphate + Hexadecanoyl-phosphate (n-C16:1) => 1-hexadec-9-enoyl-sn-glycerol 3-phosphate + H+ + Phosphate in the cytosol. Acyl-phosphate:glycerol-3-phosphate acyltransferase (C16:1), encoded by plsY [WP_088886456_1].
- 1-hexadec-9-enoyl-sn-glycerol 3-phosphate + Cis-hexadec-9-enoyl-[acyl-carrier protein] (n-C16:1) => Acyl carrier protein + 1,2-dihexadec-9-enoyl-sn-glycerol 3-phosphate in the cytosol. 1-hexadec-7-enoyl-sn-glycerol 3-phosphate O-acyltransferase (n-C16:1) (EC 2.3.1.51), encoded by BA022_RS18265 [WP_011806665_1] or BA022_RS12515 [WP_088887697_1].
- CTP + H+ + 1,2-dihexadec-9-enoyl-sn-glycerol 3-phosphate => CDP-1,2-dihexadec-9-enoylglycerol + Diphosphate in the cytosol. CDP-diacylglycerol synthetase (n-C16:1) (EC 2.7.7.41), encoded by BA022_RS07845 [WP_015912866_1].
- CDP-1,2-dihexadec-9-enoylglycerol + Glycerol 3-phosphate => CMP + H+ + Phosphatidylglycerophosphate (dihexadec-9-enoyl, n-C16:1) in the cytosol. Phosphatidylglycerol synthase (n-C16:1) (EC 2.7.8.5), encoded by pgsA [WP_015912838_1].
- H2O + Phosphatidylglycerophosphate (dihexadec-9-enoyl, n-C16:1) => Phosphatidylglycerol (dihexadec-9-enoyl, n-C16:1) + Phosphate in the cytosol. Phosphatidylglycerol phosphate phosphatase (n-C16:1) (EC 3.1.3.27), encoded by BA022_RS13510 [WP_047349336_1].
- CDP-1,2-dihexadec-9-enoylglycerol + L-Serine => CMP + H+ + Phosphatidylserine (dihexadec-9-enoyl, n-C16:1) in the cytosol. Phosphatidylserine syntase (n-C16:1) (EC 2.7.8.8), encoded by pssA [WP_011805036_1].
- H+ + Phosphatidylserine (dihexadec-9-enoyl, n-C16:1) => CO2 + Phosphatidylethanolamine (dihexadec-9enoyl, n-C16:1) in the cytosol. Phosphatidylserine decarboxylase (n-C16:1) (EC 4.1.1.65), encoded by asd [WP_088886528_1].
- H2O + Hexadecanoyl-phosphate (n-C16:1) => 2 H+ + Hexadecenoate (n-C16:1) + Phosphate in the cytosol. Acylphosphatase (C16:1), encoded by BA022_RS15185 [WP_012655129_1].
- 2-Acyl-sn-glycero-3-phosphoethanolamine (n-C16:1) + ATP + Hexadecenoate (n-C16:1) => AMP + Phosphatidylethanolamine (dihexadec-9enoyl, n-C16:1) + Diphosphate in the cytosol. 2-acyl-glycerophospho-ethanolamine acyltransferase (n-C16:1), encoded by BA022_RS16975 [WP_088888235_1].
- 2-Acyl-sn-glycero-3-phosphoglycerol (n-C16:1) + ATP + Hexadecenoate (n-C16:1) => AMP + Phosphatidylglycerol (dihexadec-9-enoyl, n-C16:1) + Diphosphate in the cytosol. 2-acyl-glycerophospho-glycerol acyltransferase (n-C16:1), encoded by BA022_RS16975 [WP_088888235_1].
- H+ + Octadecanoyl-ACP (n-C18:0ACP) + Phosphate => Acyl carrier protein + Octadecanoyl-phosphate (n-C18:0) in the cytosol. Acyl-(acyl carrier protein):phosphate acyltransferase (C18:0), encoded by plsX [WP_088886228_1] or (acpP [WP_003058049_1] and plsX [WP_088886228_1]).
- Glycerol 3-phosphate + Octadecanoyl-phosphate (n-C18:0) => 1-octadecanoyl-sn-glycerol 3-phosphate + H+ + Phosphate in the cytosol. Acyl-phosphate:glycerol-3-phosphate acyltransferase (C18:0), encoded by plsY [WP_088886456_1].
- 1-octadecanoyl-sn-glycerol 3-phosphate + Octadecanoyl-ACP (n-C18:0ACP) => Acyl carrier protein + 1,2-dioctadecanoyl-sn-glycerol 3-phosphate in the cytosol. 1-octadecanoyl-sn-glycerol 3-phosphate O-acyltransferase (n-C18:0) (EC 2.3.1.51), encoded by BA022_RS18265 [WP_011806665_1] or BA022_RS12515 [WP_088887697_1].
- CTP + H+ + 1,2-dioctadecanoyl-sn-glycerol 3-phosphate => CDP-1,2-dioctadecanoylglycerol + Diphosphate in the cytosol. CDP-diacylglycerol synthetase (n-C18:0) (EC 2.7.7.41), encoded by BA022_RS07845 [WP_015912866_1].
- CDP-1,2-dioctadecanoylglycerol + Glycerol 3-phosphate => CMP + H+ + Phosphatidylglycerophosphate (dioctadecanoyl, n-C18:0) in the cytosol. Phosphatidylglycerol synthase (n-C18:0) (EC 2.7.8.5), encoded by pgsA [WP_015912838_1].
- H2O + Phosphatidylglycerophosphate (dioctadecanoyl, n-C18:0) => Phosphatidylglycerol (dioctadecanoyl, n-C18:0) + Phosphate in the cytosol. Phosphatidylglycerol phosphate phosphatase (n-C18:0) (EC 3.1.3.27), encoded by BA022_RS13510 [WP_047349336_1].
- CDP-1,2-dioctadecanoylglycerol + L-Serine => CMP + H+ + Phosphatidylserine (dioctadecanoyl, n-C18:0) in the cytosol. Phosphatidylserine syntase (n-C18:0) (EC 2.7.8.8), encoded by pssA [WP_011805036_1].
- H+ + Phosphatidylserine (dioctadecanoyl, n-C18:0) => CO2 + Phosphatidylethanolamine (dioctadecanoyl, n-C18:0) in the cytosol. Phosphatidylserine decarboxylase (n-C18:0) (EC 4.1.1.65), encoded by asd [WP_088886528_1].
- H2O + 1,2-dioctadecanoyl-sn-glycerol 3-phosphate => 1,2-Diacyl-sn-glycerol (dioctadecanoyl, n-C18:0) + Phosphate in the cytosol. Phosphatidate phosphatase (n-C18:0), no gene assigned.
- 1,2-Diacyl-sn-glycerol (dioctadecanoyl, n-C18:0) + ATP => ADP + H+ + 1,2-dioctadecanoyl-sn-glycerol 3-phosphate in the cytosol. Diacylglycerol kinase (n-C18:0), encoded by BA022_RS03535 [WP_088886585_1].
- H2O + Octadecanoyl-phosphate (n-C18:0) => 2 H+ + Octadecanoate (n-C18:0) + Phosphate in the cytosol. Acylphosphatase (C18:0), encoded by BA022_RS15185 [WP_012655129_1].
- 2-Acyl-sn-glycero-3-phosphoethanolamine (n-C18:0) + ATP + Octadecanoate (n-C18:0) => AMP + Phosphatidylethanolamine (dioctadecanoyl, n-C18:0) + Diphosphate in the cytosol. 2-acyl-glycerophospho-ethanolamine acyltransferase (n-C18:0) (EC 2.3.1.40), encoded by BA022_RS16975 [WP_088888235_1].
- 2-Acyl-sn-glycero-3-phosphoglycerol (n-C18:0) + ATP + Octadecanoate (n-C18:0) => AMP + Phosphatidylglycerol (dioctadecanoyl, n-C18:0) + Diphosphate in the cytosol. 2-acyl-glycerophospho-glycerol acyltransferase (n-C18:0), encoded by BA022_RS16975 [WP_088888235_1].
- H+ + Cis-octadec-11-enoyl-[acyl-carrier protein] (n-C18:1) + Phosphate => Acyl carrier protein + Octadecanoyl-phosphate (n-C18:1) in the cytosol. Acyl-(acyl carrier protein):phosphate acyltransferase (C18:1), encoded by plsX [WP_088886228_1] or (acpP [WP_003058049_1] and plsX [WP_088886228_1]).
- Glycerol 3-phosphate + Octadecanoyl-phosphate (n-C18:1) => 1-octadec-11-enoyl-sn-glycerol 3-phosphate + H+ + Phosphate in the cytosol. Acyl-phosphate:glycerol-3-phosphate acyltransferase (C18:1), encoded by plsY [WP_088886456_1].
- 1-octadec-11-enoyl-sn-glycerol 3-phosphate + Cis-octadec-11-enoyl-[acyl-carrier protein] (n-C18:1) => Acyl carrier protein + 1,2-dioctadec-11-enoyl-sn-glycerol 3-phosphate in the cytosol. 1-octadec-7-enoyl-sn-glycerol 3-phosphate O-acyltransferase (n-C18:1) (EC 2.3.1.51), encoded by BA022_RS18265 [WP_011806665_1] or BA022_RS12515 [WP_088887697_1].
- CTP + H+ + 1,2-dioctadec-11-enoyl-sn-glycerol 3-phosphate => CDP-1,2-dioctadec-11-enoylglycerol + Diphosphate in the cytosol. CDP-diacylglycerol synthetase (n-C18:1) (EC 2.7.7.41), encoded by BA022_RS07845 [WP_015912866_1].
- CDP-1,2-dioctadec-11-enoylglycerol + Glycerol 3-phosphate => CMP + H+ + Phosphatidylglycerophosphate (dioctadec-11-enoyl, n-C18:1) in the cytosol. Phosphatidylglycerol synthase (n-C18:1) (EC 2.7.8.5), encoded by pgsA [WP_015912838_1].
- H2O + Phosphatidylglycerophosphate (dioctadec-11-enoyl, n-C18:1) => Phosphatidylglycerol (dioctadec-11-enoyl, n-C18:1) + Phosphate in the cytosol. Phosphatidylglycerol phosphate phosphatase (n-C18:1) (EC 3.1.3.27), encoded by BA022_RS13510 [WP_047349336_1].
- CDP-1,2-dioctadec-11-enoylglycerol + L-Serine => CMP + H+ + Phosphatidylserine (dioctadec-11-enoyl, n-C18:1) in the cytosol. Phosphatidylserine syntase (n-C18:1) (EC 2.7.8.8), encoded by pssA [WP_011805036_1].
- H+ + Phosphatidylserine (dioctadec-11-enoyl, n-C18:1) => CO2 + Phosphatidylethanolamine (dioctadec-11-enoyl, n-C18:1) in the cytosol. Phosphatidylserine decarboxylase (n-C18:1) (EC 4.1.1.65), encoded by asd [WP_088886528_1].
- H2O + 1,2-dioctadec-11-enoyl-sn-glycerol 3-phosphate => 1,2-Diacyl-sn-glycerol (dioctadec-11-enoyl, n-C18:1) + Phosphate in the cytosol. Phosphatidate phosphatase (n-C18:1), no gene assigned.
- 1,2-Diacyl-sn-glycerol (dioctadec-11-enoyl, n-C18:1) + ATP => ADP + H+ + 1,2-dioctadec-11-enoyl-sn-glycerol 3-phosphate in the cytosol. Diacylglycerol kinase (n-C18:1), encoded by BA022_RS03535 [WP_088886585_1].
- H2O + Octadecanoyl-phosphate (n-C18:1) => 2 H+ + Octadecenoate (n-C18:1) + Phosphate in the cytosol. Acylphosphatase (C18:1), encoded by BA022_RS15185 [WP_012655129_1].
- 2-Acyl-sn-glycero-3-phosphoethanolamine (n-C18:1) + ATP + Octadecenoate (n-C18:1) => AMP + Phosphatidylethanolamine (dioctadec-11-enoyl, n-C18:1) + Diphosphate in the cytosol. 2-acyl-glycerophospho-ethanolamine acyltransferase (n-C18:1), encoded by BA022_RS16975 [WP_088888235_1].
- 2-Acyl-sn-glycero-3-phosphoglycerol (n-C18:1) + ATP + Octadecenoate (n-C18:1) => AMP + Phosphatidylglycerol (dioctadec-11-enoyl, n-C18:1) + Diphosphate in the cytosol. 2-acyl-glycerophospho-glycerol acyltransferase (n-C18:1), encoded by BA022_RS16975 [WP_088888235_1].
- 1,2-Diacyl-sn-glycerol (dihexadec-9-enoyl, n-C16:1) + ATP => ADP + H+ + 1,2-dihexadec-9-enoyl-sn-glycerol 3-phosphate in the cytosol. Diacylglycerol kinase (n-C16:1), encoded by BA022_RS03535 [WP_088886585_1].
- Sn-Glycero-3-phosphocholine + H2O => Choline + Glycerol 3-phosphate + H+ in the cytosol. Glycerophosphodiester phosphodiesterase (Glycerophosphocholine) (EC 3.1.4.46), encoded by ugpQ [WP_088887525_1].
- Glycerol 3-phosphate + NAD+ <=> Dihydroxyacetone phosphate + H+ + NADH in the cytosol. Glycerol-3-phosphate dehydrogenase (NAD) (EC 1.1.1.94), encoded by BA022_RS06025 [WP_088886885_1] or BA022_RS18600 [WP_088888427_1].
- Dihydroxyacetone phosphate + H+ + NADPH => Glycerol 3-phosphate + NADP+ in the cytosol. Glycerol-3-phosphate dehydrogenase (NADP) (EC 1.1.1.94), encoded by BA022_RS18600 [WP_088888427_1].
- Glycerophosphoserine + H2O => Glycerol 3-phosphate + H+ + L-Serine in the cytosol. Glycerophosphodiester phosphodiesterase (Glycerophosphoserine) (EC 3.1.4.46), encoded by ugpQ [WP_088887525_1].
- Glycerophosphoglycerol + H2O => Glycerol + Glycerol 3-phosphate + H+ in the cytosol. Glycerophosphodiester phosphodiesterase (Glycerophosphoglycerol) (EC 3.1.4.46), encoded by ugpQ [WP_088887525_1].
- Sn-Glycero-3-phospho-1-inositol + H2O => Glycerol 3-phosphate + H+ + Myo-Inositol in the cytosol. Glycerophosphodiester phosphodiesterase (Glycerophosphoinositol) (EC 3.1.4.44), encoded by ugpQ [WP_088887525_1].
- 2-dodecanoyl-sn-glycerol 3-phosphate + H2O => Dodecanoate (n-C12:0) + Glycerol 3-phosphate + 2 H+ in the cytosol. Lysophospholipase L2 (2-acylglycerophosphotidate, n-C12:0) (EC 3.1.1.5), no gene assigned.
- 2-tetradecanoyl-sn-glycerol 3-phosphate + H2O => Glycerol 3-phosphate + 2 H+ + Tetradecanoate (n-C14:0) in the cytosol. Lysophospholipase L2 (2-acylglycerophosphotidate, n-C14:0) (EC 3.1.1.5), no gene assigned.
- 2-tetradec-7-enoyl-sn-glycerol 3-phosphate + H2O => Glycerol 3-phosphate + 2 H+ + Tetradecenoate (n-C14:1) in the cytosol. Lysophospholipase L2 (2-acylglycerophosphotidate, n-C14:1) (EC 3.1.1.5), no gene assigned.
- 2-hexadecanoyl-sn-glycerol 3-phosphate + H2O => Glycerol 3-phosphate + 2 H+ + Hexadecanoate (n-C16:0) in the cytosol. Lysophospholipase L2 (2-acylglycerophosphotidate, n-C16:0) (EC 3.1.1.5), no gene assigned.